S-adenosyl-L-methionine biosynthesis in Robbsia andropogonis

Class: Amino-acid biosynthesis. Proteins placed by automatic annotation (unreviewed entries).

Sub-pathway: S-adenosyl-L-methionine from L-methionine
Step 1 of 1: methionine adenosyltransferase (EC 2.5.1.6). Genes: metK (WM40_03895, A0A0F5K3R1)
  L-methionine + ATP + H2O = S-adenosyl-L-methionine + phosphate + diphosphate [RHEA:21080]
